Lipid metabolism > glycerolipid biosynthesis > phosphatidate > endoplasmic reticulum phosphatidate biosynthesis > NAD-dependent glycerol-3-phosphate dehydrogenase
Coffea canephora, MapMan bin assignment (PLAZA 5.0)

Identifier: 5.2.1.2.1
Parent bin: Lipid metabolism > glycerolipid biosynthesis > phosphatidate > endoplasmic reticulum phosphatidate biosynthesis

Genes assigned to this bin (2):
- Cc06_g18090
- Cc02_g30060
